A KEGG organism pathway
Organism: Ictalurus furcatus (blue catfish) (Eukaryotes > Animals > Fishes > Siluriformes)
Derived from the reference map by orthology, which does not show that the pathway is active here.

Interactions and regulation (reference wiring, genes placed by orthology):
* hgs binds 128602958 [TSG101]/128603052 [TSG101]/128618137 [TSG101].
* ppiaa/ppiab binds tnpo3.
* tnpo3 binds cpsf6/128613763 [CPSF6_7].
* cpsf6/128613763 [CPSF6_7] binds tnpo3.
* tnpo3 binds ppiaa/ppiab.
* ran binds xpo1a/xpo1b.
* aff4 binds 128622891 [CDK9]/128622893 [CDK9], ccnt2b/ccnt2a/ccnt1, ell/ell2 and mllt1a/mllt3/128621186 [MLLT1_3].
* 128622891 [CDK9]/128622893 [CDK9] phosphorylates nelfa/nelfb/nelfcd and supt4h1/supt5h.

Genes:
* furina (128614105): furin (paired basic amino acid cleaving enzyme) a [K01349; EC 3.4.21.75]
* furinb (128618606): furin (paired basic amino acid cleaving enzyme) b isoform X1 [K01349; EC 3.4.21.75]
* 128622891: cyclin-dependent kinase 9 isoform X1 [K02211; EC 2.7.11.22, 2.7.11.23]
* 128622893: cyclin-dependent kinase 9-like isoform X1 [K02211; EC 2.7.11.22, 2.7.11.23]
* ppiaa (128607410): peptidyl-prolyl cis-trans isomerase A [K03767; EC 5.2.1.8]
* ppiab (128620493): peptidylprolyl isomerase Ab (cyclophilin A) [K03767; EC 5.2.1.8]
* 128605408: C-C chemokine receptor type 5-like [K04180]
* 128605417: C-C chemokine receptor type 5-like [K04180]
* 128605426: C-C chemokine receptor type 5-like [K04180]
* 128605432: C-C chemokine receptor type 5-like isoform X1 [K04180]
* 128605438: C-C chemokine receptor type 5-like [K04180]
* 128605447: C-C chemokine receptor type 5-like [K04180]
* 128605456: C-C chemokine receptor type 4-like [K04180]
* 128605462: C-C chemokine receptor type 4-like [K04180]
* 128605473: C-C chemokine receptor type 4-like [K04180]
* 128605477: C-C chemokine receptor type 5-like [K04180]
* 128605488: C-C chemokine receptor type 5-like [K04180]
* 128605496: C-C chemokine receptor type 5-like [K04180]
* 128615962: C-C chemokine receptor type 5-like [K04180]
* 128615970: C-C chemokine receptor type 3-like [K04180]
* 128615980: C-C chemokine receptor type 4-like [K04180]
* cxcr4b (128608439): C-X-C chemokine receptor type 4b [K04189]
* cxcr4a (128615710): C-X-C chemokine receptor type 4a [K04189]
* crebbpa (128603019): CREB-binding protein isoform X1 [K04498; EC 2.3.1.48]
* ep300b (128615555): histone acetyltransferase p300 isoform X1 [K04498; EC 2.3.1.48]
* ep300a (128616552): histone acetyltransferase p300 isoform X1 [K04498; EC 2.3.1.48]
* crebbpb (128624929): CREB binding protein b isoform X1 [K04498; EC 2.3.1.48]
* kat2a (128601930): histone acetyltransferase KAT2A [K06062; EC 2.3.1.48]
* kat2b (128616178): histone acetyltransferase KAT2B isoform X1 [K06062; EC 2.3.1.48]
* cd4-1 (128608038): CD4-1 molecule isoform X1 [K06454]
* ran (128611896): GTP-binding nuclear protein Ran [K07936]
* pin1 (128602512): peptidyl-prolyl cis-trans isomerase NIMA-interacting 1 [K09578; EC 5.2.1.8]
* map1aa (128603060): microtubule-associated protein 1A [K10429]
* map1sb (128609842): microtubule-associated protein 1S isoform X1 [K10429]
* map1ab (128611538): microtubule-associated protein 1B isoform X1 [K10429]
* map1sa (128613697): microtubule-associated protein 1B [K10429]
* 128622534: SWI/SNF-related matrix-associated actin-dependent regulator of chromatin subfamily B member 1-A isoform X1 [K11648]
* ranbp2 (128608532): E3 SUMO-protein ligase RanBP2 [K12172; EC 2.3.2.-]
* hgs (128600368): hepatocyte growth factor-regulated tyrosine kinase substrate isoform X1 [K12182]
* 128602958: uncharacterized protein LOC128602958 [K12183]
* 128603052: tumor susceptibility gene 101 protein [K12183]
* 128618137: tumor susceptibility gene 101 protein-like [K12183]
* 128607552: charged multivesicular body protein 4c [K12194]
* 128615788: charged multivesicular body protein 4b isoform X1 [K12194]
* chmp6a (128600155): charged multivesicular body protein 6 isoform X1 [K12195]
* chmp6b (128616637): charged multivesicular body protein 6 [K12195]
* vps4b (128609782): vacuolar protein sorting-associated protein 4B isoform X1 [K12196]
* vps4a (128611809): vacuolar protein sorting-associated protein 4A [K12196]
* 128613691: vacuolar protein sorting-associated protein 4B-like [K12196]
* pdcd6ip (128600494): programmed cell death 6-interacting protein isoform X1 [K12200]
* xpo1a (128602313): exportin-1 [K14290]
* xpo1b (128612539): exportin-1 [K14290]
* nup153 (128600129): nuclear pore complex protein Nup153 [K14296]
* 128613763: cleavage and polyadenylation specificity factor subunit 6/7 [K14398]
* cpsf6 (128623488): cleavage and polyadenylation specificity factor subunit 6/7 [K14398]
* 128601780: interferon-induced GTP-binding protein Mx1-like isoform X1 [K14754]
* 128601784: interferon-induced GTP-binding protein Mx1-like [K14754]
* 128601785: interferon-induced GTP-binding protein Mx1-like [K14754]
* mxa (128602022): interferon-induced GTP-binding protein MxA [K14754]
* mxh (128602142): interferon-induced GTP-binding protein Mx3 [K14754]
* 128623032: interferon-induced GTP-binding protein Mx1-like [K14754]
* supt4h1 (128603830): transcription elongation factor SPT4 [K15171]
* supt5h (128621851): transcription elongation factor SPT5 [K15172]
* nelfa (128610289): negative elongation factor A [K15179]
* nelfb (128625533): negative elongation factor B [K15180]
* nelfcd (128615267): negative elongation factor C/D [K15181]
* ell (128613551): RNA polymerase II elongation factor ELL [K15183]
* ell2 (128622192): RNA polymerase II elongation factor ELL [K15183]
* aff4 (128622274): AF4/FMR2 family member 4 [K15185]
* mllt1a (128608207): protein ENL [K15187]
* mllt3 (128609937): protein AF-9 isoform X1 [K15187]
* 128621186: protein ENL isoform X1 [K15187]
* ccnt2b (128602924): cyclin T [K15188]
* ccnt2a (128608602): cyclin T [K15188]
* ccnt1 (128619847): cyclin T [K15188]
* tnpo3 (128623603): transportin-3 [K15436]
* bicd1a (128606570): protein bicaudal D homolog 1 [K18739]
* zgc:162200 (128607540): protein bicaudal D homolog 2 [K18739]
* bicd2a (128607621): protein bicaudal D homolog 2 isoform X1 [K18739]
* 128623602: protein bicaudal D homolog 1-like isoform X1 [K18739]
* bicd2b (128624976): protein bicaudal D homolog 2 [K18739]
* psip1a (128606149): PC4 and SFRS1 interacting protein 1a isoform X1 [K25057]
* serinc5 (128625486): serine incorporator 5 [K25655]
* serinc3 (128625281): serine incorporator 3 [K25661]
* fez1 (128620693): fasciculation and elongation protein zeta-1 [K25663]
* mdfic (128623408): MyoD family inhibitor domain-containing protein [K27688]

Name of this pathway: Viral life cycle - HIV-1 - Ictalurus furcatus (blue catfish)
KEGG pathway ifu03250
Class: Genetic Information Processing > Information processing in viruses
